Amino acid metabolism > degradation > lysine > D-2-hydroxyglutarate synthase
Cardamine hirsuta, MapMan bin assignment (PLAZA 5.0)

Identifier: 4.2.4.3
Parent bin: Amino acid metabolism > degradation > lysine

Genes assigned to this bin (3):
- CARHR006730
- CARHR024890
- CARHR024900
